Pathway: Terpenoid backbone biosynthesis - Micromonospora terminaliae
KEGG pathway mtem00900
Organism: Micromonospora terminaliae (Prokaryotes > Bacteria > Actinomycetota > Micromonospora)
Derived from the reference map by orthology, which does not show that the pathway is active here.
Class: Metabolism > Metabolism of terpenoids and polyketides

[C5 isoprenoid biosynthesis, non-mevalonate pathway (module M00096, complete in this genome)]
Step 1: D-Glyceraldehyde 3-phosphate + Pyruvate <=> 1-Deoxy-D-xylulose 5-phosphate. Pyruvate + D-Glyceraldehyde 3-phosphate <=> 1-Deoxy-D-xylulose 5-phosphate + CO2 (R05636, EC 2.2.1.7). Catalysed by 1-deoxy-D-xylulose-5-phosphate synthase: dxs (GCE86_02200).
Step 2: 1-Deoxy-D-xylulose 5-phosphate => 2-C-Methyl-D-erythritol 4-phosphate. 2-C-Methyl-D-erythritol 4-phosphate + NADP+ <=> 1-Deoxy-D-xylulose 5-phosphate + NADPH + H+ (R05688, EC 1.1.1.267). Catalysed by 1-deoxy-D-xylulose-5-phosphate reductoisomerase: GCE86_01265.
Step 3: 2-C-Methyl-D-erythritol 4-phosphate => 4-(Cytidine 5'-diphospho)-2-C-methyl-D-erythritol. 2-C-Methyl-D-erythritol 4-phosphate + CTP <=> 4-(Cytidine 5'-diphospho)-2-C-methyl-D-erythritol + Diphosphate (R05633, EC 2.7.7.60). Catalysed by 2-C-methyl-D-erythritol 4-phosphate cytidylyltransferase: GCE86_23785.
Step 4: 4-(Cytidine 5'-diphospho)-2-C-methyl-D-erythritol => 2-Phospho-4-(cytidine 5'-diphospho)-2-C-methyl-D-erythritol. 4-(Cytidine 5'-diphospho)-2-C-methyl-D-erythritol + ATP <=> 2-Phospho-4-(cytidine 5'-diphospho)-2-C-methyl-D-erythritol + ADP (R05634, EC 2.7.1.148). Catalysed by 4-diphosphocytidyl-2-C-methyl-D-erythritol kinase: GCE86_29185.
Step 5: 2-Phospho-4-(cytidine 5'-diphospho)-2-C-methyl-D-erythritol => 2-C-Methyl-D-erythritol 2,4-cyclodiphosphate. 2-Phospho-4-(cytidine 5'-diphospho)-2-C-methyl-D-erythritol <=> 2-C-Methyl-D-erythritol 2,4-cyclodiphosphate + CMP (R05637, EC 4.6.1.12). Catalysed by 2-C-methyl-D-erythritol 2,4-cyclodiphosphate synthase: GCE86_23780.
Step 6: 2-C-Methyl-D-erythritol 2,4-cyclodiphosphate => 1-Hydroxy-2-methyl-2-butenyl 4-diphosphate. 2-C-Methyl-D-erythritol 2,4-cyclodiphosphate + 2 Reduced ferredoxin <=> 1-Hydroxy-2-methyl-2-butenyl 4-diphosphate + H2O + 2 Oxidized ferredoxin (R08689, EC 1.17.7.1). Catalysed by (E)-4-hydroxy-3-methylbut-2-enyl-diphosphate synthase: ispG (GCE86_01275). Alternatively: 1-Hydroxy-2-methyl-2-butenyl 4-diphosphate + H2O + Oxidized flavodoxin <=> 2-C-Methyl-D-erythritol 2,4-cyclodiphosphate + Reduced flavodoxin (R10859, EC 1.17.7.3). Catalysed by (E)-4-hydroxy-3-methylbut-2-enyl-diphosphate synthase: ispG.
Step 7: 1-Hydroxy-2-methyl-2-butenyl 4-diphosphate => Isopentenyl diphosphate. 1-Hydroxy-2-methyl-2-butenyl 4-diphosphate + 2 Reduced ferredoxin + 2 H+ <=> Isopentenyl diphosphate + 2 Oxidized ferredoxin + H2O (R05884, EC 1.17.7.4). Catalysed by 4-hydroxy-3-methylbut-2-en-1-yl diphosphate reductase: GCE86_29850.
Step 8: Isopentenyl diphosphate <=> Dimethylallyl diphosphate (R01123, EC 5.3.3.2). Catalysed by isopentenyl-diphosphate Delta-isomerase: GCE86_26765.

[C10-C20 isoprenoid biosynthesis, bacteria (module M00364, complete in this genome)]
Step 1: Dimethylallyl diphosphate + Isopentenyl diphosphate => Geranyl diphosphate. Dimethylallyl diphosphate + Isopentenyl diphosphate <=> Diphosphate + Geranyl diphosphate (R01658, EC 2.5.1.1). Catalysed by geranylgeranyl diphosphate synthase, type I: GCE86_16890, GCE86_18495, GCE86_26775.
Step 2: Geranyl diphosphate + Isopentenyl diphosphate => trans,trans-Farnesyl diphosphate. Geranyl diphosphate + Isopentenyl diphosphate <=> Diphosphate + trans,trans-Farnesyl diphosphate (R02003, EC 2.5.1.10). Catalysed by geranylgeranyl diphosphate synthase, type I: GCE86_16890, GCE86_18495, GCE86_26775.
Step 3: trans,trans-Farnesyl diphosphate + Isopentenyl diphosphate => Geranylgeranyl diphosphate. trans,trans-Farnesyl diphosphate + Isopentenyl diphosphate <=> Diphosphate + Geranylgeranyl diphosphate (R02061, EC 2.5.1.29). Catalysed by geranylgeranyl diphosphate synthase, type I: GCE86_16890, GCE86_18495, GCE86_26775.

[Further reactions]
Acetyl-CoA <=> Acetoacetyl-CoA. 2 Acetyl-CoA <=> CoA + Acetoacetyl-CoA (R00238, EC 2.3.1.9). Catalysed by acetyl-CoA C-acetyltransferase: GCE86_20110, GCE86_26565, GCE86_30060.
trans-Anhydromevalonate 5-phosphate => Isopentenyl phosphate. trans-Anhydromevalonate 5-phosphate <=> Isopentenyl phosphate + CO2 (R12895, EC 4.1.1.126). Catalysed by flavin prenyltransferase: GCE86_27195.
Geranyl diphosphate + Isopentenyl diphosphate => 2-cis,6-trans-Farnesyl diphosphate. Geranyl diphosphate + Isopentenyl diphosphate <=> 2-cis,6-trans-Farnesyl diphosphate + Diphosphate (R08528, EC 2.5.1.68). Catalysed by short-chain Z-isoprenyl diphosphate synthase: GCE86_29760.
2-cis,6-trans-Farnesyl diphosphate => trans,polycis-Polyprenyl diphosphate. 2-cis,6-trans-Farnesyl diphosphate + n Isopentenyl diphosphate <=> n Diphosphate + trans,polycis-Polyprenyl diphosphate (R09731, EC 2.5.1.88). Catalysed by trans,polycis-polyprenyl diphosphate synthase: GCE86_18810.
1-Hydroxy-2-methyl-2-butenyl 4-diphosphate => Dimethylallyl diphosphate. Dimethylallyl diphosphate + 2 Oxidized ferredoxin + H2O <=> 1-Hydroxy-2-methyl-2-butenyl 4-diphosphate + 2 Reduced ferredoxin + 2 H+ (R08210, EC 1.17.7.4). Catalysed by 4-hydroxy-3-methylbut-2-en-1-yl diphosphate reductase: GCE86_29850.

[Modules complete in this genome]
C10-C20 isoprenoid biosynthesis, bacteria (M00364)
C10-C20 isoprenoid biosynthesis, archaea (M00365)
C5 isoprenoid biosynthesis, non-mevalonate pathway (M00096)
